Organism: Beta vulgaris subsp. vulgaris
Source: SugarbeetCyc enzyme list, placed on PMN pathways by enzyme name (computationally predicted pathway/genome database)

Steps:
1. 2 raffinose => stachyose + sucrose (EC 2.4.1)
   enzyme: alpha-galactosidase, encoded by BV2_034660_TSET, BV2_034670_FFCC, BV2_042760_EXZR, BV6_146990_IUQD
2. 2 stachyose => verbascose + raffinose (EC 2.4.1)
   enzyme: alpha-galactosidase, encoded by BV2_034660_TSET, BV2_034670_FFCC, BV2_042760_EXZR, BV6_146990_IUQD
3. 2 verbascose => ajugose + stachyose (EC 2.4.1)
   enzyme: alpha-galactosidase, encoded by BV2_034660_TSET, BV2_034670_FFCC, BV2_042760_EXZR, BV6_146990_IUQD

Genes (4): BV2_034660_TSET, BV2_034670_FFCC, BV2_042760_EXZR, BV6_146990_IUQD

The pathway described above is: ajugose biosynthesis II (galactinol-independent)

Identifier: PWY-5343
Synonyms: verbascose biosynthesis II (galactinol-independent); ajugose biosynthesis II (via galactan:galactan galactosyltransferase)
Pathway class: Oligosaccharide Biosynthesis
Evidence in the reference record: computational

Summary (from the reference record of this pathway):
General Information: verbascose and ajugose are two members of the so-called 'raffinose series' of sucrosyl oligosaccharides (also known as raffinose family oligosaccharides, RFOs). Sucrosyl oligosaccharides represent a large portion of primary oligosaccharides in plants (defined as oligosaccharides synthesized by the action of a glycosyl transferase that mediates the transfer of a glycopyranosyl residue to either the glucopyranosyl or fructofuranosyl moiety of sucrose. They are differentiated from secondary oligosaccharides which are generated by the hydrolysis of higher oligosaccharides, polysaccharides or heterosides. For review, see ). Members of the raffinose series occur at least in traces in each plant family; it is one of the most widespread sucrosyl oligosaccharide series in flowering plants and might even be ubiquitous (see for review). This series comprises raffinose, stachyose, verbascose,ajugose (see also ajugose biosynthesis I (galactinol-dependent)) as well as several other compounds with a higher degree of polymerization (DP; the highest is a nonasaccharide; none of these higher-DP oligosaccharides in the series have not yet been named). The sugars of this series consist of α1,6-linked chains of D-galactose attached to the 6-glucosyl position of sucrose. They are synthesized in leaves, roots and tubers. Raffinose and stachyose are the two most commonly found oligosaccharides of this series (see stachyose biosynthesis). However, higher RFOs with DP are also found in certain species such as the frost-hardy Ajuga reptans, in which both short-chain and long-chain RFOs are present and have been speculated to act as antifreeze or antisalt agents [PMID 12232288, 12228647, 12223871, 10758476]. The biosynthesis of higher-DP RFOs appears to occurs via two routes: one is dependent on galactinol, and requires enzymes similar to that of the stachyose biosynthesis pathway, the other does not appear to require galactinol (this pathway). This latter route has been discovered recently [PMID 12232288, 12060258]. Enzymes of the pathway: A single enzyme has been described that can catalyze all the polymerization steps of this pathway. This enzyme, galactan:galactan galactosyltransferase, catalyzes the chain elongation of RFOs by transferring a terminal α-galactosyl residue from one RFO molecule to another instead of using galactinol as galactosyl donor [PMID 12060258, 15034167].
